Ligand: nampt
Organism: Xenopus tropicalis

Receptors in cell-cell communication lists:
- iqgap3: listed by ConnectomeDB2025; inferred from the human pair; PMID 26272519